EMBL GEMs Komagataeibacter hansenii ATCC 23769: Sulfur metabolism
Organism: Komagataeibacter hansenii ATCC 23769
3 reactions and 4 genes.
The model file names no subsystems; reactions are grouped by the subsystem or pathway that their identifiers have in BiGG, VMH, KEGG or MetaCyc, so a group may be only a fragment of its pathway.

1. FMNH2 dependent monooxygenase (FDMOtau)
   Reduced FMN + O2 + Taurine → Aminoacetaldehyde + FMN + H+ + H2O + Sulfite  (cytosol)
   Genes: ssuD [WP_003621809_1]

2. Aminoacetaldehyde oxidation (ALDD31)
   Aminoacetaldehyde + H2O + NAD+ → Glycine + 2 H+ + NADH  (cytosol)
   Genes: IFJ82_RS03495 [WP_003621955_1]

3. Sulfite reductase (NADPH2) (SULRi), EC 1.8.1.2
   5 H+ + 3 NADPH + Sulfite → 3 H2O + Hydrogen sulfide + 3 NADP+  (cytosol)
   Genes: WP_003619347.1 and IFJ82_RS07245 [WP_003620289_1]

Genes: IFJ82_RS03495, ssuD, WP_003619347.1, IFJ82_RS07245